Organism: Eragrostis curvula
Source: MapMan bin assignment (PLAZA 5.0)

Genes assigned to this bin (2):
- EJB05_30689
- EJB05_33474

MapMan bin: Cellular respiration > pyruvate oxidation > mitochondrial pyruvate dehydrogenase complex > dihydrolipoamide dehydrogenase component E3
Identifier: 2.2.1.3
Parent bin: Cellular respiration > pyruvate oxidation > mitochondrial pyruvate dehydrogenase complex
